One subsystem of AGORA2 Streptococcus agalactiae ERR2221173, a genome-scale metabolic model of Streptococcus agalactiae ERR2221173, version 2.01: 11 reactions and 9 genes.

- D-ribulose 5-phosphate(2-) => 3,4-dihydroxy-2-butanone 4-phosphate + Formate + H+ in the cytosol. 3,4-Dihydroxy-2-butanone-4-phosphate synthase (EC 4.1.99.12), encoded by ERR2221173.contigs.RAST.CDS.1582 and ERR2221173.contigs.RAST.CDS.1582. MetaNetX MNXR26412.
- 4-(1-D-Ribitylamino)-5-aminouracil + 3,4-dihydroxy-2-butanone 4-phosphate => 6,7-Dimethyl-8-(1-D-ribityl)lumazine + 2 H2O + phosphate in the cytosol. riboflavin synthase (EC 2.5.1.9), encoded by ERR2221173.contigs.RAST.CDS.1583. MetaNetX MNXR82301.
- 2 6,7-Dimethyl-8-(1-D-ribityl)lumazine => 4-(1-D-Ribitylamino)-5-aminouracil + Riboflavin in the cytosol. riboflavin synthase (EC 2.5.1.9), encoded by ERR2221173.contigs.RAST.CDS.1581. MetaNetX MNXR84099.
- ATP + Riboflavin => ADP + FMN + H+ in the cytosol. Riboflavin Kinase (EC 2.7.1.26), encoded by ERR2221173.contigs.RAST.CDS.674 and ERR2221173.contigs.RAST.CDS.674. KEGG R00549; MetaNetX MNXR103429.
- ATP + FMN + H+ => FAD + Diphosphate in the cytosol. FMN Adenylyltransferase (EC 2.7.7.2), encoded by ERR2221173.contigs.RAST.CDS.674 and ERR2221173.contigs.RAST.CDS.674. Rhea 17240; KEGG R00161; MetaNetX MNXR95501.
- GTP + 3 H2O => 2,5-Diamino-6-hydroxy-4-(5-phosphoribosylamino)-pyrimidine + Formate + 2 H+ + Diphosphate in the cytosol. GTP cyclohydrolase II (EC 3.5.4.25), encoded by ERR2221173.contigs.RAST.CDS.1582. MetaNetX MNXR2835.
- 2,5-Diamino-6-hydroxy-4-(5-phosphoribosylamino)-pyrimidine + H2O + H+ => 5-Amino-6-(5-phosphoribosylamino)uracil + Ammonium in the cytosol. diaminohydroxyphosphoribosylaminopyrimidine deaminase (EC 3.5.4.26), encoded by ERR2221173.contigs.RAST.CDS.1580 and ERR2221173.contigs.RAST.CDS.1580. MetaNetX MNXR82287.
- 5-Amino-6-(5-phosphoribosylamino)uracil + H+ + NADPH => 5-Amino-6-(5-phosphoribitylamino)uracil + NADP+ in the cytosol. 5-amino-6-(5-phosphoribosylamino)uracil reductase (EC 1.1.1.193), encoded by ERR2221173.contigs.RAST.CDS.1580. MetaNetX MNXR745.
- 5-Amino-6-(5-phosphoribitylamino)uracil + H2O => 4-(1-D-Ribitylamino)-5-aminouracil + phosphate in the cytosol. pyrimidine phosphatase (EC 3.1.3.-), no gene assigned. MetaNetX MNXR4352.
- ATP + GTP => AMP + Guanosine 3-diphosphate 5-triphosphate + H+ in the cytosol. GTP diphosphokinase (EC 2.7.6.5), encoded by ERR2221173.contigs.RAST.CDS.1422 or (ERR2221173.contigs.RAST.CDS.2106 or ERR2221173.contigs.RAST.CDS.173). MetaNetX MNXR69192.
- H2O + NMN => phosphate + N-Ribosylnicotinamide in the cytosol. 5-Nucleotidase (dTMP) (EC 3.1.3.35, 3.1.3.5, 3.1.3.89), encoded by ERR2221173.contigs.RAST.CDS.2102. MetaNetX MNXR15016.

Subsystem: Vitamin B2 metabolism